Transport, Outer Membrane Porin in Gordonia shandongensis DSM 45094
Subsystem of EMBL GEMs Gordonia shandongensis DSM 45094, a genome-scale metabolic model of Gordonia shandongensis DSM 45094. It holds 25 reactions.
The model file names no subsystems; reactions are grouped by the subsystem or pathway that their identifiers have in BiGG, VMH, KEGG or MetaCyc, so a group may be only a fragment of its pathway.

reaction | equation | compartment | EC | gene rule | PMID
(R)-Propane-1,2-diol transport via diffusion (extracellular to periplasm) | (R)-Propane-1,2-diol [extracellular space] ⇌ (R)-Propane-1,2-diol [periplasm] | several | - | - | -
5-Dehydro-D-gluconate transport via diffusion (extracellular to periplasm) | 5-Dehydro-D-gluconate [extracellular space] ⇌ 5-Dehydro-D-gluconate [periplasm] | several | - | - | -
Adenine transport via diffusion (extracellular to periplasm) | Adenine [extracellular space] ⇌ Adenine [periplasm] | several | - | - | -
L-arginine transport via diffusion (extracellular to periplasm) | L-Arginine [extracellular space] ⇌ L-Arginine [periplasm] | several | - | - | -
Calcium (Ca+2) transport via diffusion (extracellular to periplasm) | Calcium [extracellular space] ⇌ Calcium [periplasm] | several | 3.6.3.8 | - | -
Choline transport via diffusion (extracellular to periplasm) | Choline [extracellular space] ⇌ Choline [periplasm] | several | - | - | -
Decanoate transport via diffusion (extracellular to periplasm) | Decanoate (n-C10:0) [extracellular space] ⇌ Decanoate (n-C10:0) [periplasm] | several | - | - | -
D-fructose transport via diffusion (extracellular to periplasm) | D-Fructose [extracellular space] ⇌ D-Fructose [periplasm] | several | - | - | -
D-galacturonate transport via diffusion (extracellular to periplasm) | D-Galacturonate [extracellular space] ⇌ D-Galacturonate [periplasm] | several | - | - | -
D-glucuronat transport via diffusion (extracellular to periplasm) | D-Glucuronate [extracellular space] ⇌ D-Glucuronate [periplasm] | several | - | - | -
L-glutamine transport via diffusion (extracellular to periplasm) | L-Glutamine [extracellular space] ⇌ L-Glutamine [periplasm] | several | - | - | -
Glycine betaine transport via diffusion (extracellular to periplasm) | Glycine betaine [extracellular space] ⇌ Glycine betaine [periplasm] | several | - | - | -
H2O transport via diffusion (extracellular to periplasm) | H2O [extracellular space] ⇌ H2O [periplasm] | several | - | none (spontaneous) | -
Hexanoate transport via diffusion (extracellular to periplasm) | Hexanoate (n-C6:0) [extracellular space] ⇌ Hexanoate (n-C6:0) [periplasm] | several | - | - | -
Inositol transport via diffusion (extracellular to periplasm) | Myo-Inositol [extracellular space] ⇌ Myo-Inositol [periplasm] | several | - | - | -
L-lysine transport via diffusion (extracellular to periplasm) | L-Lysine [extracellular space] ⇌ L-Lysine [periplasm] | several | - | - | -
Magnesium (Mg+2) transport via diffusion (extracellular to periplasm) | Magnesium [extracellular space] ⇌ Magnesium [periplasm] | several | - | - | -
Ammonia transport via diffusion (extracellular to periplasm) | Ammonium [extracellular space] ⇌ Ammonium [periplasm] | several | - | none (spontaneous) | -
Octanoate transport via diffusion (extracellular to periplasm) | Octanoate (n-C8:0) [extracellular space] ⇌ Octanoate (n-C8:0) [periplasm] | several | - | - | -
Phenethylacetaldehyde transport via diffusion (extracellular to periplasm) | Phenylacetaldehyde [extracellular space] ⇌ Phenylacetaldehyde [periplasm] | several | - | - | -
Propionate transport via diffusion | Propionate (n-C3:0) [extracellular space] ⇌ Propionate (n-C3:0) [periplasm] | several | - | - | -
Phosphonate transport via diffusion (extracellular to periplasm) | Phosphonate [extracellular space] ⇌ Phosphonate [periplasm] | several | - | - | -
Succinate transport via diffusion (extracellular to periplasm) | Succinate [extracellular space] ⇌ Succinate [periplasm] | several | - | - | -
D-tartrate transport via diffusion (extracellular to periplasm) | D-tartrate [extracellular space] ⇌ D-tartrate [periplasm] | several | - | - | -
Tartrate transport via diffusion (extracellular to periplasm) | L-tartrate [extracellular space] ⇌ L-tartrate [periplasm] | several | - | - | -